Ribosome - Corynebacterium phocae
KEGG pathway cpho03010
Organism: Corynebacterium phocae (Prokaryotes > Bacteria > Actinomycetota > Corynebacterium)
Genes are placed on KEGG's reference pathway by orthology. The organism may not use every step.
Class: Genetic Information Processing > Translation

Genes:
  rpsA (CPHO_06540): 30S ribosomal protein S1 [K02945]
  CPHO_04780: 30S ribosomal protein S2 [K02967]
  CPHO_10490: 30S ribosomal protein S3 [K02982]
  CPHO_10295: 30S ribosomal protein S4 [K02986]
  CPHO_10350: 30S ribosomal protein S5 [K02988]
  CPHO_11850: 30S ribosomal protein S6 [K02990]
  CPHO_10575: 30S ribosomal protein S7 [K02992]
  CPHO_10365: 30S ribosomal protein S8 [K02994]
  CPHO_10230: 30S ribosomal protein S9 [K02996]
  CPHO_10525: 30S ribosomal protein S10 [K02946]
  CPHO_10300: 30S ribosomal protein S11 [K02948]
  CPHO_10580: 30S ribosomal protein S12 [K02950]
  CPHO_10305: 30S ribosomal protein S13 [K02952]
  CPHO_08830: 30S ribosomal protein S14 [K02954]
  CPHO_04950: 30S ribosomal protein S15 [K02956]
  CPHO_04670: 30S ribosomal protein S16 [K02959]
  CPHO_10475: 30S ribosomal protein S17 [K02961]
  CPHO_08835: 30S ribosomal protein S18 [K02963]
  CPHO_10500: 30S ribosomal protein S19 [K02965]
  CPHO_03380: 30S ribosomal protein S20 [K02968]
  CPHO_02015: 50S ribosomal protein L1 [K02863]
  CPHO_10505: 50S ribosomal protein L2 [K02886]
  CPHO_10520: 50S ribosomal protein L3 [K02906]
  CPHO_10515: 50S ribosomal protein L4 [K02926]
  CPHO_10385: 50S ribosomal protein L5 [K02931]
  CPHO_10360: 50S ribosomal protein L6 [K02933]
  CPHO_02035: 50S ribosomal protein L7 [K02935]
  CPHO_11840: 50S ribosomal protein L9 [K02939]
  CPHO_02030: 50S ribosomal protein L10 [K02864]
  CPHO_02010: 50S ribosomal protein L11 [K02867]
  CPHO_10235: 50S ribosomal protein L13 [K02871]
  CPHO_10395: 50S ribosomal protein L14 [K02874]
  CPHO_10340: 50S ribosomal protein L15 [K02876]
  CPHO_10485: 50S ribosomal protein L16 [K02878]
  CPHO_10285: 50S ribosomal protein L17 [K02879]
  CPHO_10355: 50S ribosomal protein L18 [K02881]
  CPHO_04730: 50S ribosomal protein L19 [K02884]
  CPHO_06465: 50S ribosomal protein L20 [K02887]
  CPHO_03235: 50S ribosomal protein L21 [K02888]
  CPHO_10495: 50S ribosomal protein L22 [K02890]
  CPHO_10510: 50S ribosomal protein L23 [K02892]
  CPHO_10390: 50S ribosomal protein L24 [K02895]
  CPHO_08590: 50S ribosomal protein L25 [K02897]
  CPHO_03240: 50S ribosomal protein L27 [K02899]
  CPHO_08820: 50S ribosomal protein L28 [K02902]
  CPHO_10480: 50S ribosomal protein L29 [K02904]
  CPHO_10345: 50S ribosomal protein L30 [K02907]
  CPHO_08815: 50S ribosomal protein L31 [K02909]
  CPHO_08810: 50S ribosomal protein L32 [K02911]
  CPHO_08825: 50S ribosomal protein L33 [K02913]
  CPHO_06470: 50S ribosomal protein L35 [K02916]
  CPHO_02745: 50S ribosomal protein L36 [K02919]
  CPHO_09270: 16S ribosomal RNA [K01977]
  CPHO_11780: 16S ribosomal RNA [K01977]
  CPHO_02680: 16S ribosomal RNA [K01977]
  CPHO_06390: 16S ribosomal RNA [K01977]
  CPHO_09265: 23S ribosomal RNA [K01980]
  CPHO_11775: 23S ribosomal RNA [K01980]
  CPHO_06385: 23S ribosomal RNA [K01980]
  CPHO_02685: 23S ribosomal RNA [K01980]
  CPHO_02690: 5S ribosomal RNA [K01985]
  CPHO_06380: 5S ribosomal RNA [K01985]
  CPHO_09260: 5S ribosomal RNA [K01985]
  CPHO_11770: 5S ribosomal RNA [K01985]
